chitin degradation III (carnivorous plants)

Organism: Volvox carteri
Source: VcarteriCyc enzyme list, placed on PMN pathways by enzyme name (computationally predicted pathway/genome database)

Identifier: PWY-6814
Pathway class: Chitin Degradation
Evidence in the reference record: computational

Summary (from the reference record of this pathway):
A few plants have specialized their physiology to consume and digest insects as a source of nutrients [PMID 20009546]. There are several species of such carnivorous plants, Nepenthes popularly known as the pitcher plant is one such plant. The pitchers are specialized morphological adaptations geared to trap, retain and digest insects [PMID 21135573]. The pitcher contains fluids rich in digestive enzymes and is highly acidic. Studies have shown that, when a prey is trapped, the pH in the picther fluid drops. This is considered a significant step for digestion and absorption of prey-derived nutrients. The lowering of pH or acidification is brought about by proton-pumps. In this study [PMID 11525511], three kinds of pumps were identified which are spatially distributed in the pitchers. Plasma-membrane (PM) H+-ATPase gene, NaPHA3, was considerably higher in the pitchers followed by the putative vacuolar H+-ATPase gene, NaVHA1, or the putative vacuolar H+-pyrophosphatase gene, NaV-HP1. Expression analysis showed that PM H+-ATPase gene, Na-PHA1, was seen in the head cells of digestive glands in the lower part of pitchers, where proton extrusion may occur [PMID 11525511]. Several other enzymes are reported in the pitcher fluids such as beta-D-xylosidase, beta-1,3-glucanase and chitinases. The exact sequence of biochemical digestion of prey is yet to be elucidated, here we have shown a metabolic cluster of reactions that have been characterized so far: a) proton pumps, and b) chitinases from pitchers of Nepenthes [PMID 18183948]. The chitinases are essential for the degradation of the hard chitin exteriors of the insect preys.

Reactions in order:
1. chitin + H2O => 2 chitodextrin (EC 3.2.1.14; 3.2.1.14-RXN)
   enzyme: endochitinase, encoded by Vocar.0026s0176, Vocar.0003s0391, Vocar.0069s0004

Genes (3): Vocar.0026s0176, Vocar.0003s0391, Vocar.0069s0004
